Glyoxylate cycle in Streptomyces oceani

Class: Carbohydrate metabolism. Proteins placed by automatic annotation (unreviewed entries).

Sub-pathway: (S)-malate from isocitrate
Step 2 of 2: malate synthase (EC 2.3.3.9). Genes: AN216_08790 (A0A1E7KJY2)
  glyoxylate + acetyl-CoA + H2O = (S)-malate + CoA + H(+) [RHEA:18181]
